1-deoxy-D-xylulose 5-phosphate biosynthesis in Mangrovibacterium diazotrophicum

Class: Metabolic intermediate biosynthesis. Proteins placed by automatic annotation (unreviewed entries).

Sub-pathway: 1-deoxy-D-xylulose 5-phosphate from D-glyceraldehyde 3-phosphate and pyruvate
Step 1 of 1: 1-deoxy-D-xylulose-5-phosphate synthase (EC 2.2.1.7). Genes: dxs (BC643_2941, A0A419WAT6)
  D-glyceraldehyde 3-phosphate + pyruvate + H(+) = 1-deoxy-D-xylulose 5-phosphate + CO2 [RHEA:12605]
